Fatty acid elongation in Naegleria gruberi strain NEG-M
Subsystem of Path2Models BMID000000141642, a genome-scale metabolic model of Naegleria gruberi strain NEG-M. It holds 11 reactions and 14 genes.
The model assigns no subsystems; reactions are grouped by the KEGG pathway of their KEGG reaction, so a group may be only a fragment of its pathway. Arrows are two-way because the pipeline did not curate directions.

1. hexadecanoyl-CoA:NADP+ trans-2-oxidoreductase (MNXR14765_i), EC 1.3.1.38, 1.3.1.8
   H(+) + (E)-hexadec-2-enoyl-CoA + NADPH ⇌ NADP(+) + palmitoyl-CoA  (intracellular)
   Genes: NAEGRDRAFT_58740 or NAEGRDRAFT_44734 or NAEGRDRAFT_79487

2. trans-Tetradec-2-enoyl-CoA reductase (MNXR15513_i), EC 1.3.1.38, 1.3.1.8
   H(+) + NADPH + trans-tetradec-2-enoyl-CoA ⇌ myristoyl-CoA(4-) + NADP(+)  (intracellular)
   Genes: NAEGRDRAFT_58740 or NAEGRDRAFT_44734 or NAEGRDRAFT_79487

3. trans-Dodec-2-enoyl-CoA reductase (MNXR15466_i), EC 1.3.1.38, 1.3.1.8
   H(+) + NADPH + trans-dodec-2-enoyl-CoA(4-) ⇌ lauroyl-CoA(4-) + NADP(+)  (intracellular)
   Genes: NAEGRDRAFT_58740 or NAEGRDRAFT_44734 or NAEGRDRAFT_79487

4. trans-Dec-2-enoyl-CoA reductase (MNXR15771_i), EC 1.3.1.38, 1.3.1.8
   H(+) + trans-dec-2-enoyl-CoA + NADPH ⇌ decanoyl-CoA + NADP(+)  (intracellular)
   Genes: NAEGRDRAFT_58740 or NAEGRDRAFT_44734 or NAEGRDRAFT_79487

5. trans-Oct-2-enoyl-CoA reductase (MNXR11079_i), EC 1.3.1.38, 1.3.1.8
   H(+) + NADPH + trans-oct-2-enoyl-CoA ⇌ octanoyl-CoA(4-) + NADP(+)  (intracellular)
   Genes: NAEGRDRAFT_58740 or NAEGRDRAFT_44734 or NAEGRDRAFT_79487

6. trans-Hex-2-enoyl-CoA reductase (MNXR11078_i), EC 1.3.1.38, 1.3.1.8
   H(+) + NADPH + trans-hex-2-enoyl-CoA ⇌ NADP(+) + hexanoyl-CoA  (intracellular)
   Genes: NAEGRDRAFT_58740 or NAEGRDRAFT_44734 or NAEGRDRAFT_56367 or NAEGRDRAFT_79487

7. (3R)-3-Hydroxyacyl-CoA:NADP+ oxidoreductase (MNXR48463_i), EC 1.1.1.330, 1.1.1.36
   H(+) + NADPH + 3-oxo-fatty acyl-CoA ⇌ NADP(+) + (R)-3-hydroxyacyl-CoA  (intracellular)
   Genes: NAEGRDRAFT_80123

8. acyl-CoA:NADP+ 2-oxidoreductase (MNXR47439_i), EC 1.3.1.37, 1.3.1.38, 1.3.1.8, 1.3.1.93
   H(+) + trans-2,3-didehydroacyl-CoA + NADPH ⇌ acyl-CoA + NADP(+)  (intracellular)
   Genes: NAEGRDRAFT_83127 or NAEGRDRAFT_58740

9. acyl-CoA:malonyl-CoA C-acyltransferase (decarboxylating) (MNXR61141_i), EC 2.3.1.199
   CoA + CO(2) + 3-oxo-fatty acyl-CoA ⇌ malonyl-CoA(5-) + acyl-CoA  (intracellular)
   Genes: NAEGRDRAFT_60888

10. Palmitoyl-CoA hydrolase (MNXR1988_i), EC 3.1.2.2, 3.1.2.22
   H2O + palmitoyl-CoA ⇌ H(+) + palmitate + CoA  (intracellular)
   Genes: NAEGRDRAFT_73120 or NAEGRDRAFT_75947 or NAEGRDRAFT_32648 or NAEGRDRAFT_32809 or NAEGRDRAFT_39155 or NAEGRDRAFT_78419

11. (3S)-3-Hydroxyacyl-CoA hydro-lyase (MNXR48515_i), EC 4.2.1.134, 4.2.1.17, 4.2.1.74
   H2O + trans-2,3-didehydroacyl-CoA ⇌ (S)-3-hydroxyacyl-CoA  (intracellular)
   Genes: NAEGRDRAFT_35609